L-methionine biosynthesis via de novo pathway in Pseudonocardia thermophila

Class: Amino-acid biosynthesis. Proteins placed by automatic annotation (unreviewed entries).

Sub-pathway: L-homoserine from L-aspartate
Step 1 of 3: aspartate kinase (EC 2.7.2.4). Genes: SAMN05443637_106138 (A0A1M6SGN8)
  L-aspartate + ATP = 4-phospho-L-aspartate + ADP [RHEA:23776]
Step 2 of 3: aspartate-semialdehyde dehydrogenase (EC 1.2.1.11). Genes: asd (SAMN05443637_106137, A0A1M6SH82)
  L-aspartate 4-semialdehyde + phosphate + NADP(+) = 4-phospho-L-aspartate + NADPH + H(+) [RHEA:24284]
Step 3 of 3: homoserine dehydrogenase (EC 1.1.1.3). Genes: SAMN05443637_103238 (A0A1M6QCD1)
  L-homoserine + NAD(+) = L-aspartate 4-semialdehyde + NADH + H(+) [RHEA:15757]
  L-homoserine + NADP(+) = L-aspartate 4-semialdehyde + NADPH + H(+) [RHEA:15761]

Sub-pathway: L-methionine from L-homocysteine (MetH route)
Step 1 of 1: methionine synthase (EC 2.1.1.13). Genes: SAMN05443637_101197 (A0A1M6NDU7)
  (6S)-5-methyl-5,6,7,8-tetrahydrofolate + L-homocysteine = (6S)-5,6,7,8-tetrahydrofolate + L-methionine [RHEA:11172]

Sub-pathway: O-acetyl-L-homoserine from L-homoserine
Step 1 of 1: homoserine O-acetyltransferase (EC 2.3.1.31). Genes: metXA (SAMN05443637_12330, A0A1M6ZBN5)
  L-homoserine + acetyl-CoA = O-acetyl-L-homoserine + CoA [RHEA:13701]
